L-isoleucine biosynthesis in Natrialba swarupiae

Class: Amino-acid biosynthesis. Proteins placed by automatic annotation (unreviewed entries).

Sub-pathway: L-isoleucine from 2-oxobutanoate
Step 1 of 4: acetolactate synthase (EC 2.2.1.6). Genes: ilvB (FYC77_19145, A0A5D5AF25)
  2 pyruvate + H(+) = (2S)-2-acetolactate + CO2 [RHEA:25249]
Step 2 of 4: ketol-acid reductoisomerase (NADP(+)) (EC 1.1.1.86); ketol-acid reductoisomerase [NAD(P)(+)] (EC 1.1.1.383); ketol-acid reductoisomerase (NAD(+)) (EC 1.1.1.382). Genes: ilvC (FYC77_19155, A0A5D5AMR8)
  (2R)-2,3-dihydroxy-3-methylbutanoate + NADP(+) = (2S)-2-acetolactate + NADPH + H(+) [RHEA:22068]
  (2R,3R)-2,3-dihydroxy-3-methylpentanoate + NADP(+) = (S)-2-ethyl-2-hydroxy-3-oxobutanoate + NADPH + H(+) [RHEA:13493]
  (2R)-2,3-dihydroxy-3-methylbutanoate + NAD(+) = (2S)-2-acetolactate + NADH + H(+) [RHEA:30627]
Step 3 of 4: dihydroxy-acid dehydratase (EC 4.2.1.9). Genes: ilvD (FYC77_11265, A0A5D5ALS6), ilvD (FYC77_18955, A0A5D5ALS8)
  (2R,3R)-2,3-dihydroxy-3-methylpentanoate = (S)-3-methyl-2-oxopentanoate + H2O [RHEA:27694]
  (2R)-2,3-dihydroxy-3-methylbutanoate = 3-methyl-2-oxobutanoate + H2O [RHEA:24809]
Step 4 of 4: branched-chain-amino-acid transaminase (EC 2.6.1.42). Genes: ilvE (FYC77_15395, A0A5D5AJ75)
  L-isoleucine + 2-oxoglutarate = (S)-3-methyl-2-oxopentanoate + L-glutamate [RHEA:24801]
  L-valine + 2-oxoglutarate = 3-methyl-2-oxobutanoate + L-glutamate [RHEA:24813]
  L-leucine + 2-oxoglutarate = 4-methyl-2-oxopentanoate + L-glutamate [RHEA:18321]

Not placed at a step:
Other members. Genes: ilvN (FYC77_19150, A0A5D5ALQ7), FYC77_14725 (A0A5D5AN65)
